Pathway: Citrate cycle (TCA cycle) - Dehalogenimonas sp. WBC-2
KEGG pathway dew00020
Organism: Dehalogenimonas sp. WBC-2 (Prokaryotes > Bacteria > Chloroflexota > Dehalogenimonas)
Derived from the reference map by orthology, which does not show that the pathway is active here.
Class: Metabolism > Carbohydrate metabolism

The citrate cycle (TCA cycle, Krebs cycle) is an important aerobic pathway for the final steps of the oxidation of carbohydrates and fatty acids. The cycle starts with acetyl-CoA, the activated form of acetate, derived from glycolysis and pyruvate oxidation for carbohydrates and from beta oxidation of fatty acids. The two-carbon acetyl group in acetyl-CoA is transferred to the four-carbon compound of oxaloacetate to form the six-carbon compound of citrate. In a series of reactions two carbons in citrate are oxidized to CO2 and the reaction pathway supplies NADH for use in the oxidative phosphorylation and other metabolic processes. The pathway also supplies important precursor metabolites including 2-oxoglutarate. At the end of the cycle the remaining four-carbon part is transformed back to oxaloacetate. According to the genome sequence data, many organisms seem to lack genes for the full cycle, but contain genes for specific segments.

Citrate cycle, first carbon oxidation, oxaloacetate => 2-oxoglutarate (module M00010, partly present):
Step 1: Oxaloacetate + Acetyl-CoA <=> Citrate. Citrate + CoA <=> Acetyl-CoA + H2O + Oxaloacetate (R00351, EC 2.3.3.3). Catalysed by citrate (Re)-synthase: DGWBC_1793.
Step 2: Citrate <=> Isocitrate. Reaction R01325 then R01900 or R01324. No gene is listed for this step.
Step 3: Isocitrate <=> 2-Oxoglutarate. Isocitrate + NAD+ <=> 2-Oxoglutarate + CO2 + NADH + H+ (R00709, EC 1.1.1.41). Catalysed by isocitrate dehydrogenase (NAD+): DGWBC_1317.

Further reactions:
- 2-Oxoglutarate <=> Succinyl-CoA. 2 Reduced ferredoxin + Succinyl-CoA + CO2 + 2 H+ <=> 2 Oxidized ferredoxin + 2-Oxoglutarate + CoA (R01197, EC 1.2.7.11, 1.2.7.3). Catalysed by 2-oxoglutarate/2-oxoacid ferredoxin oxidoreductase subunit alpha: DGWBC_1276; 2-oxoglutarate/2-oxoacid ferredoxin oxidoreductase subunit beta: DGWBC_1275.
- Fumarate <=> (S)-Malate. (S)-Malate <=> Fumarate + H2O (R01082, EC 4.2.1.2). Catalysed by fumarate hydratase subunit alpha: DGWBC_1314; fumarate hydratase subunit beta: DGWBC_1313.
- (S)-Malate <=> Oxaloacetate. (S)-Malate + NAD+ <=> Oxaloacetate + NADH + H+ (R00342, EC 1.1.1.37). Catalysed by malate dehydrogenase: DGWBC_1316.
- Pyruvate <=> Acetyl-CoA. 2 Reduced ferredoxin + Acetyl-CoA + CO2 + 2 H+ <=> 2 Oxidized ferredoxin + Pyruvate + CoA (R01196, EC 1.2.7.1, 1.2.7.11). Catalysed by pyruvate ferredoxin oxidoreductase alpha subunit: DGWBC_1029; pyruvate ferredoxin oxidoreductase beta subunit: DGWBC_1028; pyruvate ferredoxin oxidoreductase delta subunit: DGWBC_1030; pyruvate ferredoxin oxidoreductase gamma subunit: DGWBC_1031; 2-oxoglutarate/2-oxoacid ferredoxin oxidoreductase subunit alpha: DGWBC_1276; 2-oxoglutarate/2-oxoacid ferredoxin oxidoreductase subunit beta: DGWBC_1275.
- Pyruvate => Oxaloacetate. ATP + Pyruvate + HCO3- <=> ADP + Orthophosphate + Oxaloacetate (R00344, EC 6.4.1.1). Catalysed by pyruvate carboxylase subunit A: DGWBC_0130; pyruvate carboxylase subunit B: DGWBC_1320.

Modules complete in this genome:
- Pyruvate oxidation, pyruvate => acetyl-CoA (M00307)
